Iron-sulfur cluster biosynthesis in Ewingella americana

Class: Cofactor biosynthesis. Proteins placed by automatic annotation (unreviewed entries).

Member: cysteine desulfurase (EC 2.8.1.7). Genes: iscS (EAH77_06415, A0A502GMX5)
  (sulfur carrier)-H + L-cysteine = (sulfur carrier)-SH + L-alanine [RHEA:43892]
